Pathway: Thiamine metabolism - Uncultured Sphingopyxis sp. UC10
KEGG pathway sphu00730
Organism: Uncultured Sphingopyxis sp. UC10 (Prokaryotes > Bacteria > Alphaproteobacteria > Sphingopyxis)
Projected from a reference pathway through KEGG orthologs, so not all of it need apply to this organism.
Class: Metabolism > Metabolism of cofactors and vitamins

## Thiamine biosynthesis, prokaryotes, AIR (+ DXP/tyrosine) => TMP/TPP (module M00127, partly present)
1. Sulfur-carrier protein => Adenylyl-[sulfur-carrier protein]. Reaction R07459. No gene is listed for this step.
2. Adenylyl-[sulfur-carrier protein] => Thiocarboxy-[sulfur-carrier protein]. Reaction R07461. No gene is listed for this step.
3. New starting compound: L-Tyrosine => Iminoglycine. Reaction R10246. No gene is listed for this step.
4. 1-Deoxy-D-xylulose 5-phosphate + Iminoglycine + Thiocarboxy-[sulfur-carrier protein] => 2-[(2R,5Z)-2-Carboxy-4-methylthiazol-5(2H)-ylidene]ethyl phosphate. 1-Deoxy-D-xylulose 5-phosphate + Iminoglycine + Thiocarboxy-[sulfur-carrier protein] <=> 2-[(2R,5Z)-2-Carboxy-4-methylthiazol-5(2H)-ylidene]ethyl phosphate + Sulfur-carrier protein + 2 H2O (R10247, EC 2.8.1.10). Catalysed by thiazole synthase: thiG (SPPYR_3306).
5. 2-[(2R,5Z)-2-Carboxy-4-methylthiazol-5(2H)-ylidene]ethyl phosphate => 2-(2-Carboxy-4-methylthiazol-5-yl)ethyl phosphate. Reaction R09977. No gene is listed for this step.
6. New starting compound: Aminoimidazole ribotide => 4-Amino-2-methyl-5-(phosphooxymethyl)pyrimidine. Aminoimidazole ribotide + S-Adenosyl-L-methionine <=> 4-Amino-2-methyl-5-(phosphooxymethyl)pyrimidine + 5'-Deoxyadenosine + L-Methionine + Formate + CO (R03472, EC 4.1.99.17). Catalysed by phosphomethylpyrimidine synthase: thiC (SPPYR_3816).
7. 4-Amino-2-methyl-5-(phosphooxymethyl)pyrimidine => 4-Amino-5-hydroxymethyl-2-methylpyrimidine diphosphate. ATP + 4-Amino-2-methyl-5-(phosphooxymethyl)pyrimidine <=> ADP + 4-Amino-5-hydroxymethyl-2-methylpyrimidine diphosphate (R04509, EC 2.7.4.7). Catalysed by hydroxymethylpyrimidine/phosphomethylpyrimidine kinase: SPPYR_2141.
8. 4-Amino-5-hydroxymethyl-2-methylpyrimidine diphosphate + 2-(2-Carboxy-4-methylthiazol-5-yl)ethyl phosphate => Thiamin monophosphate. 4-Amino-5-hydroxymethyl-2-methylpyrimidine diphosphate + 2-(2-Carboxy-4-methylthiazol-5-yl)ethyl phosphate <=> Thiamin monophosphate + Diphosphate + CO2 (R10712, EC 2.5.1.3). Catalysed by thiamine-phosphate pyrophosphorylase: SPPYR_3710, thiE (SPPYR_2031).
9. Thiamin monophosphate => Thiamin diphosphate. ATP + Thiamin monophosphate <=> ADP + Thiamin diphosphate (R00617, EC 2.7.4.16). Catalysed by thiamine-monophosphate kinase: thiL (SPPYR_2488).

## Thiamine salvage pathway, HMP/HET => TMP (module M00899, partly present)
1. 5-(2-Hydroxyethyl)-4-methylthiazole => 4-Methyl-5-(2-phosphooxyethyl)thiazole. Reaction R04448. No gene is listed for this step.
2. New starting compound: 4-Amino-5-hydroxymethyl-2-methylpyrimidine => 4-Amino-2-methyl-5-(phosphooxymethyl)pyrimidine. ATP + 4-Amino-5-hydroxymethyl-2-methylpyrimidine <=> ADP + 4-Amino-2-methyl-5-(phosphooxymethyl)pyrimidine (R03471, EC 2.7.1.49). Catalysed by hydroxymethylpyrimidine/phosphomethylpyrimidine kinase: SPPYR_2141.
3. 4-Amino-2-methyl-5-(phosphooxymethyl)pyrimidine => 4-Amino-5-hydroxymethyl-2-methylpyrimidine diphosphate. Reaction R04509 (SPPYR_2141), as in step 7 of module M00127.
4. 4-Amino-5-hydroxymethyl-2-methylpyrimidine diphosphate + 4-Methyl-5-(2-phosphooxyethyl)thiazole => Thiamin monophosphate. 4-Amino-5-hydroxymethyl-2-methylpyrimidine diphosphate + 4-Methyl-5-(2-phosphooxyethyl)thiazole <=> Diphosphate + Thiamin monophosphate (R03223, EC 2.5.1.3). Catalysed by thiamine-phosphate pyrophosphorylase: SPPYR_3710, thiE.

## Further reactions
Thiamin diphosphate => Thiamin triphosphate. Thiamin diphosphate + ADP <=> Thiamin triphosphate + AMP (R11319, EC 2.7.4.3). Catalysed by adenylate kinase: adk (SPPYR_3684).
D-Glyceraldehyde 3-phosphate + Pyruvate => 1-Deoxy-D-xylulose 5-phosphate. Pyruvate + D-Glyceraldehyde 3-phosphate <=> 1-Deoxy-D-xylulose 5-phosphate + CO2 (R05636, EC 2.2.1.7). Catalysed by 1-deoxy-D-xylulose-5-phosphate synthase: dxs (SPPYR_3835).
[Enzyme]-cysteine + L-Cysteine => [Enzyme]-S-sulfanylcysteine. [Enzyme]-cysteine + L-Cysteine <=> [Enzyme]-S-sulfanylcysteine + L-Alanine (R07460, EC 2.8.1.7). Catalysed by cysteine desulfurase: SPPYR_1512, iscS (SPPYR_2236).
